MapMan bin: DNA damage response > homologous recombination repair (HR) > BRCA1-BARD1 DNA-damage response heterodimer
Species: Trifolium pratense
Database: MapMan bin assignment (PLAZA 5.0)
Identifier: 14.3.1
Parent bin: DNA damage response > homologous recombination repair (HR)
Child terms with annotated genes: DNA damage response > homologous recombination repair (HR) > BRCA1-BARD1 DNA-damage response heterodimer > component BRCA1/BARD1 (2)

DNA damage response > homologous recombination repair (HR) > BRCA1-BARD1 DNA-damage response heterodimer > component BRCA1/BARD1 (2):
TPR.G7945, TPR.G26230
